Steroid biosynthesis - Sclerotinia sclerotiorum
KEGG pathway ssl00100
Organism: Sclerotinia sclerotiorum (Eukaryotes > Fungi > Ascomycetes > Leotiomycetes)
Genes are placed on KEGG's reference pathway by orthology. The organism may not use every step.
Class: Metabolism > Lipid metabolism

## Ergocalciferol biosynthesis, FPP => ergosterol/ergocalciferol (module M00102, complete in this genome)
1) trans,trans-Farnesyl diphosphate => Presqualene diphosphate. 2 trans,trans-Farnesyl diphosphate <=> Diphosphate + Presqualene diphosphate (R00702, EC 2.5.1.21). Catalysed by farnesyl-diphosphate farnesyltransferase: SS1G_02527.
2) Presqualene diphosphate => Squalene. Presqualene diphosphate + NADPH + H+ <=> Diphosphate + Squalene + NADP+ (R02872, EC 2.5.1.21). Catalysed by farnesyl-diphosphate farnesyltransferase: SS1G_02527.
3) Squalene => (S)-2,3-Epoxysqualene. Squalene + Oxygen + [Reduced NADPH---hemoprotein reductase] <=> (S)-2,3-Epoxysqualene + [Oxidized NADPH---hemoprotein reductase] + H2O (R02874, EC 1.14.14.17). Catalysed by squalene monooxygenase: SS1G_13084.
4) (S)-2,3-Epoxysqualene <=> Lanosterol (R03199, EC 5.4.99.7). Catalysed by lanosterol synthase: SS1G_01528.
5) Lanosterol => 4,4-Dimethyl-5alpha-cholesta-8,14,24-trien-3beta-ol. Lanosterol + 3 [Reduced NADPH---hemoprotein reductase] + 3 Oxygen <=> 4,4-Dimethyl-5alpha-cholesta-8,14,24-trien-3beta-ol + Formate + 3 [Oxidized NADPH---hemoprotein reductase] + 4 H2O (R05640, EC 1.14.14.154). Catalysed by sterol 14alpha-demethylase: SS1G_04805.
6) 4,4-Dimethyl-5alpha-cholesta-8,14,24-trien-3beta-ol => 14-Demethyllanosterol. 14-Demethyllanosterol + NADP+ <=> 4,4-Dimethyl-5alpha-cholesta-8,14,24-trien-3beta-ol + NADPH + H+ (R05639, EC 1.3.1.70). Catalysed by Delta14-sterol reductase: SS1G_07099.
7) 14-Demethyllanosterol => 4alpha-Methylzymosterol-4-carboxylate. 14-Demethyllanosterol + 6 Ferrocytochrome b5 + 3 Oxygen + 6 H+ <=> 4alpha-Methylzymosterol-4-carboxylate + 6 Ferricytochrome b5 + 4 H2O (R07509, EC 1.14.18.9). Catalysed by methylsterol monooxygenase: SS1G_13083.
8) 4alpha-Methylzymosterol-4-carboxylate => 3-Keto-4-methylzymosterol. 4alpha-Methylzymosterol-4-carboxylate + NADP+ <=> 3-Keto-4-methylzymosterol + NADPH + H+ + CO2 (R07494, EC 1.1.1.170). Catalysed by sterol-4alpha-carboxylate 3-dehydrogenase (decarboxylating): SS1G_06585, SS1G_08084, SS1G_09117.
9) 3-Keto-4-methylzymosterol => 4alpha-Methylzymosterol. 3-Keto-4-methylzymosterol + NADPH + H+ <=> 4alpha-Methylzymosterol + NADP+ (R07495, EC 1.1.1.270). Catalysed by 3-keto steroid reductase: SS1G_00326.
10) 4alpha-Methylzymosterol => 4alpha-Carboxy-5alpha-cholesta-8,24-dien-3beta-ol. 4alpha-Methylzymosterol + 6 Ferrocytochrome b5 + 3 Oxygen + 6 H+ <=> 4alpha-Carboxy-5alpha-cholesta-8,24-dien-3beta-ol + 6 Ferricytochrome b5 + 4 H2O (R12403, EC 1.14.18.9). Catalysed by methylsterol monooxygenase: SS1G_13083.
11) 4alpha-Carboxy-5alpha-cholesta-8,24-dien-3beta-ol => Zymosterone. 4alpha-Carboxy-5alpha-cholesta-8,24-dien-3beta-ol + NADP+ <=> Zymosterone + NADPH + H+ + CO2 (R12404, EC 1.1.1.170). Catalysed by sterol-4alpha-carboxylate 3-dehydrogenase (decarboxylating): SS1G_06585, SS1G_08084, SS1G_09117.
12) Zymosterone => Zymosterol. Zymosterone + NADPH + H+ <=> Zymosterol + NADP+ (R12405, EC 1.1.1.270). Catalysed by 3-keto steroid reductase: SS1G_00326.
13) Zymosterol => Fecosterol. S-Adenosyl-L-methionine + Zymosterol <=> S-Adenosyl-L-homocysteine + Fecosterol (R04427, EC 2.1.1.41). Catalysed by sterol 24-C-methyltransferase: SS1G_03467, SS1G_03686.
14) Fecosterol <=> Episterol (R07497). Catalysed by C-8 sterol isomerase: SS1G_06738.
15) Episterol => 5-Dehydroepisterol. Episterol + 2 Ferrocytochrome b5 + Oxygen + 2 H+ <=> 5-Dehydroepisterol + 2 Ferricytochrome b5 + 2 H2O (R07491, EC 1.14.19.20). Catalysed by Delta7-sterol 5-desaturase: SS1G_08964.
16) 5-Dehydroepisterol => Ergosta-5,7,22,24(28)-tetraen-3beta-ol. 5-Dehydroepisterol + NADPH + H+ + Oxygen <=> Ergosta-5,7,22,24(28)-tetraen-3beta-ol + NADP+ + 2 H2O (R07506, EC 1.14.19.41). Catalysed by sterol 22-desaturase: SS1G_09832.
17) Ergosta-5,7,22,24(28)-tetraen-3beta-ol => Ergosterol. Ergosterol + NADP+ <=> Ergosta-5,7,22,24(28)-tetraen-3beta-ol + NADPH + H+ (R05641, EC 1.3.1.71). Catalysed by Delta24(24(1))-sterol reductase: SS1G_04854.
18) Ergosterol => Vitamin D2. Ergosterol + hn <=> Vitamin D2 (R03677). Non-enzymatic.

## Cholesterol biosynthesis, FPP => cholesterol (module M00101, partly present)
1) trans,trans-Farnesyl diphosphate => Presqualene diphosphate. Reaction R00702 (SS1G_02527), as in step 1 of module M00102.
2) Presqualene diphosphate => Squalene. Reaction R02872 (SS1G_02527), as in step 2 of module M00102.
3) Squalene => (S)-2,3-Epoxysqualene. Reaction R02874 (SS1G_13084), as in step 3 of module M00102.
4) (S)-2,3-Epoxysqualene => Lanosterol. Reaction R03199 (SS1G_01528), as in step 4 of module M00102.
5) Lanosterol => 4,4-Dimethyl-5alpha-cholesta-8,14,24-trien-3beta-ol. Reaction R05640 (SS1G_04805), as in step 5 of module M00102.
6) 4,4-Dimethyl-5alpha-cholesta-8,14,24-trien-3beta-ol => 14-Demethyllanosterol. Reaction R05639 (SS1G_07099), as in step 6 of module M00102.
7) 14-Demethyllanosterol => 4alpha-Methylzymosterol-4-carboxylate. Reaction R07509 (SS1G_13083), as in step 7 of module M00102.
8) 4alpha-Methylzymosterol-4-carboxylate => 3-Keto-4-methylzymosterol. Reaction R07494 (SS1G_06585, SS1G_08084, SS1G_09117), as in step 8 of module M00102.
9) 3-Keto-4-methylzymosterol => 4alpha-Methylzymosterol. Reaction R07495 (SS1G_00326), as in step 9 of module M00102.
10) 4alpha-Methylzymosterol => 4alpha-Carboxy-5alpha-cholesta-8,24-dien-3beta-ol. Reaction R12403 (SS1G_13083), as in step 10 of module M00102.
11) 4alpha-Carboxy-5alpha-cholesta-8,24-dien-3beta-ol => Zymosterone. Reaction R12404 (SS1G_06585, SS1G_08084, SS1G_09117), as in step 11 of module M00102.
12) Zymosterone => Zymosterol. Reaction R12405 (SS1G_00326), as in step 12 of module M00102.
13) Zymosterol <=> 5alpha-Cholest-8-en-3beta-ol. Zymosterol + NADPH + H+ <=> 5alpha-Cholest-8-en-3beta-ol + NADP+ (R07498, EC 1.3.1.72). Catalysed by Delta24-sterol reductase: SS1G_02891, SS1G_11755.
14) 5alpha-Cholest-8-en-3beta-ol => Lathosterol. Lathosterol <=> 5alpha-Cholest-8-en-3beta-ol (R03353, EC 5.3.3.5). Catalysed by cholestenol Delta-isomerase: SS1G_06945, SS1G_07733.
15) Lathosterol => 7-Dehydrocholesterol. Lathosterol + 2 Ferrocytochrome b5 + Oxygen + 2 H+ <=> 7-Dehydrocholesterol + 2 Ferricytochrome b5 + 2 H2O (R07215, EC 1.14.19.20). Catalysed by Delta7-sterol 5-desaturase: SS1G_08964.
16) 7-Dehydrocholesterol => Cholesterol. Cholesterol + NAD+ <=> 7-Dehydrocholesterol + NADH + H+ (R01451, EC 1.3.1.21). Catalysed by 7-dehydrocholesterol reductase: SS1G_02725. Alternatively: Cholesterol + NADP+ <=> 7-Dehydrocholesterol + NADPH + H+ (R01456, EC 1.3.1.21). Catalysed by 7-dehydrocholesterol reductase: SS1G_02725.

## Further reactions
* Cycloartenol => 24-Methylidenecycloartanol. Cycloartenol + S-Adenosyl-L-methionine <=> 24-Methylidenecycloartanol + S-Adenosyl-L-homocysteine (R07481, EC 2.1.1.41). Catalysed by sterol 24-C-methyltransferase: SS1G_03467, SS1G_03686.
* Obtusifoliol => 4alpha-Methyl-5alpha-ergosta-8,14,24(28)-trien-3beta-ol. Obtusifoliol + 3 [Reduced NADPH---hemoprotein reductase] + 3 Oxygen <=> 4alpha-Methyl-5alpha-ergosta-8,14,24(28)-trien-3beta-ol + Formate + 3 [Oxidized NADPH---hemoprotein reductase] + 4 H2O (R05731, EC 1.14.14.154). Catalysed by sterol 14alpha-demethylase: SS1G_04805.
* 4alpha-Methyl-5alpha-ergosta-8,14,24(28)-trien-3beta-ol => 4alpha-Methylfecosterol. 4alpha-Methyl-5alpha-ergosta-8,14,24(28)-trien-3beta-ol + NADPH + H+ <=> 4alpha-Methylfecosterol + NADP+ (R07483, EC 1.3.1.70). Catalysed by Delta14-sterol reductase: SS1G_07099.
* 4alpha-Methylfecosterol <=> 24-Methylenelophenol (R07484, EC 5.3.3.5). Catalysed by cholestenol Delta-isomerase: SS1G_06945, SS1G_07733.
* Delta7-Avenasterol => 5-Dehydroavenasterol. Delta7-Avenasterol + 2 Ferrocytochrome b5 + Oxygen + 2 H+ <=> 5-Dehydroavenasterol + 2 Ferricytochrome b5 + 2 H2O (R07486, EC 1.14.19.20). Catalysed by Delta7-sterol 5-desaturase: SS1G_08964.
* 5-Dehydroavenasterol <=> Isofucosterol (R07487, EC 1.3.1.21). Catalysed by 7-dehydrocholesterol reductase: SS1G_02725.
* Isofucosterol => beta-Sitosterol. Isofucosterol + NADPH + H+ <=> beta-Sitosterol + NADP+ (R07488, EC 1.3.1.-). Catalysed by Delta24-sterol reductase: SS1G_02891, SS1G_11755.
* 5-Dehydroepisterol <=> 24-Methylenecholesterol (R07492, EC 1.3.1.21). Catalysed by 7-dehydrocholesterol reductase: SS1G_02725.
* 24-Methylenecholesterol => Campesterol. 24-Methylenecholesterol + NADPH + H+ <=> Campesterol + NADP+ (R07493, EC 1.3.1.-). Catalysed by Delta24-sterol reductase: SS1G_02891, SS1G_11755.
* Episterol => 5,7,24(28)-Ergostatrienol. Episterol + 2 Ferrocytochrome b5 + Oxygen + 2 H+ <=> 5,7,24(28)-Ergostatrienol + 2 Ferricytochrome b5 + 2 H2O (R07505). Catalysed by Delta7-sterol 5-desaturase: SS1G_08964.
* 24-Methylenecholesterol => 24-epi-Campesterol. 24-Methylenecholesterol + NADPH + H+ <=> 24-epi-Campesterol + NADP+ (R11096, EC 1.3.1.-). Catalysed by Delta24-sterol reductase: SS1G_02891, SS1G_11755.
* Lanosterol <=> 24,25-Dihydrolanosterol. Lanosterol + NADPH + H+ <=> 24,25-Dihydrolanosterol + NADP+ (R03689, EC 1.3.1.72). Catalysed by Delta24-sterol reductase: SS1G_02891, SS1G_11755.
* Lanosterol => 4,4-Dimethyl-5alpha-cholesta-8,14,24-trien-3beta-ol. Lanosterol + 6 Reduced ferredoxin + 6 H+ + 3 Oxygen <=> 4,4-Dimethyl-5alpha-cholesta-8,14,24-trien-3beta-ol + Formate + 6 Oxidized ferredoxin + 4 H2O (R12323, EC 1.14.15.36). Catalysed by sterol 14alpha-demethylase: SS1G_04805.
* 14-Demethyllanosterol <=> 4,4-Dimethyl-5alpha-cholesta-8-en-3beta-ol. 14-Demethyllanosterol + NADPH + H+ <=> 4,4-Dimethyl-5alpha-cholesta-8-en-3beta-ol + NADP+ (R07499, EC 1.3.1.72). Catalysed by Delta24-sterol reductase: SS1G_02891, SS1G_11755.
* Zymosterol <=> 5alpha-Cholesta-7,24-dien-3beta-ol (R04804, EC 5.3.3.5). Catalysed by cholestenol Delta-isomerase: SS1G_06945, SS1G_07733.
* 7-Dehydrodesmosterol <=> 7-Dehydrocholesterol. 7-Dehydrodesmosterol + NADPH + H+ <=> 7-Dehydrocholesterol + NADP+ (R07507, EC 1.3.1.72). Catalysed by Delta24-sterol reductase: SS1G_02891, SS1G_11755.
* Lathosterol <=> 5alpha-Cholesta-7,24-dien-3beta-ol. Lathosterol + NADP+ <=> 5alpha-Cholesta-7,24-dien-3beta-ol + NADPH + H+ (R05703, EC 1.3.1.72). Catalysed by Delta24-sterol reductase: SS1G_02891, SS1G_11755.
* Cholesterol <=> Desmosterol. Cholesterol + NADP+ <=> Desmosterol + H+ + NADPH (R01457, EC 1.3.1.72). Catalysed by Delta24-sterol reductase: SS1G_02891, SS1G_11755.
* Cholesterol <=> Cholesterol ester. Acyl-CoA + Cholesterol <=> CoA + Cholesterol ester (R01461, EC 2.3.1.26). Catalysed by sterol O-acyltransferase: SS1G_07371, SS1G_10590.
* Cholesterol ester => Cholesterol. Cholesterol ester + H2O <=> Cholesterol + Fatty acid (R01462, EC 3.1.1.13). Catalysed by lysosomal acid lipase/cholesteryl ester hydrolase: SS1G_03319; TAG lipase / steryl ester hydrolase / phospholipase A2 / LPA acyltransferase: SS1G_04723.

## Compounds on the reference map, across all species
Cholesterol; trans,trans-Farnesyl diphosphate; Squalene; (S)-2,3-Epoxysqualene; 7-Dehydrocholesterol; Lathosterol; Calcidiol; Calcitriol; Ergosterol; Lanosterol; beta-Sitosterol; Campesterol; Desmosterol; Cycloartenol; Obtusifoliol; Cycloeucalenol; Cholesterol ester; Presqualene diphosphate; 5alpha-Cholest-8-en-3beta-ol; Fecosterol; 4alpha-Methylzymosterol; 7-Dehydrodesmosterol; 14-Demethyllanosterol; 24,25-Dihydrolanosterol; Zymosterol; 5alpha-Cholesta-7,24-dien-3beta-ol; Ergosta-5,7,22,24(28)-tetraen-3beta-ol; Vitamin D2; Stigmasterol; Vitamin D3; Secalciferol; Brassicasterol; Isofucosterol; 24-Methylidenecycloartanol; 4,4-Dimethyl-5alpha-cholesta-8,14,24-trien-3beta-ol; 4alpha-Methyl-5alpha-ergosta-8,14,24(28)-trien-3beta-ol; 24-Methylenelophenol; 24-Ethylidenelophenol; 4alpha-Methylfecosterol; Episterol; 5-Dehydroepisterol; 24-Methylenecholesterol; Delta7-Avenasterol; 5-Dehydroavenasterol; 4alpha-Methylzymosterol-4-carboxylate; 3-Keto-4-methylzymosterol; 4,4-Dimethyl-5alpha-cholesta-8-en-3beta-ol; Calcitetrol; 24-epi-Campesterol; 4alpha-Carboxy-5alpha-cholesta-8,24-dien-3beta-ol; 3beta-Hydroxy-4beta,14alpha-dimethyl-9beta,19-cyclo-5alpha-ergost-24(24(1))-en-4alpha-carboxylate; 3beta-Hydroxyergosta-7,24(24(1))-dien-4alpha-carboxylate; 4alpha-Carboxy-stigmasta-7,24(24(1))-dien-3beta-ol; Cycloeucalenone; Episterone; Avenastenone; Zymosterone

## Modules complete in this genome
* Ergocalciferol biosynthesis, FPP => ergosterol/ergocalciferol (M00102)

## Related pathways
* Terpenoid backbone biosynthesis
